PKS2
Organism: Arabidopsis thaliana
Protein name: Protein PHYTOCHROME KINASE SUBSTRATE 2

Ligands in cell-cell communication lists:
- BGLU15 (Beta-glucosidase 15): listed by PlantPhoneDB; from STRING